Organism: Solanum tuberosum
Source: MapMan bin assignment (Mercator4 v7, UniTato)

Genes assigned to this bin (1):
- Soltu.DM.10G026830

MapMan bin: 13 > 6 > 1 > 3
Identifier: 13.6.1.3
Parent bin: DNA damage response > base excision repair (BER) > lesion recognition and removal
